One subsystem of EMBL GEMs Thermincola ferriacetica Z 0001, a genome-scale metabolic model of Thermincola ferriacetica Z 0001: 12 reactions and 6 genes.
The model file names no subsystems; reactions are grouped by the subsystem or pathway that their identifiers have in BiGG, VMH, KEGG or MetaCyc, so a group may be only a fragment of its pathway.

1. N-Acetylneuraminate pyruvate-lyase, EC 2.5.1.56
   N-Acetyl-D-mannosamine + H2O + Phosphoenolpyruvate → N-Acetylneuraminate + Phosphate  (cytosol)
   Genes: WP_052217329.1

2. Murein D,D-carboxypeptidase (murein5p3p) (periplasm), EC 3.4.16.4
   H2O + Two linked disacharide pentapeptide and tripeptide murein units (uncrosslinked, middle of chain) → D-Alanine + Two linked disacharide tetrapeptide and tripeptide murein units (uncrosslinked, middle of chain)  (periplasm)
   Genes: WP_052216885.1 or WP_052218154.1

3. Murein polymerizing transglycosylase
   2 Undecaprenyl-diphospho-N-acetylmuramoyl-(N-acetylglucosamine)-L-ala-D-glu-meso-2,6-diaminopimeloyl-D-ala-D-ala [cytosol] → 2 H+ [cytosol] + 2 Undecaprenyl diphosphate [cytosol] + Two linked disacharide pentapeptide murein units (uncrosslinked, middle of chain) [periplasm]
   Genes: WP_052216994.1 or WP_083436845.1

4. Murein crosslinking transpeptidase 1A:(A2pm->D-ala) (periplasm)
   Two linked disacharide pentapeptide murein units (uncrosslinked, middle of chain) → D-Alanine + Two disacharide linked murein units, pentapeptide crosslinked tetrapeptide (A2pm->D-ala) (middle of chain)  (periplasm)
   Genes: WP_052218066.1

5. Murein D,D-carboxypeptidase (murein5px4p) (periplasm), EC 3.4.16.4
   H2O + Two disacharide linked murein units, pentapeptide crosslinked tetrapeptide (A2pm->D-ala) (middle of chain) → D-Alanine + Two disacharide linked murein units, tetrapeptide corsslinked tetrapeptide (A2pm->D-ala) (middle of chain)  (periplasm)
   Genes: WP_052216885.1 or WP_052218154.1

6. Murein crosslinking transpeptidase 1B:(A2pm->A2pm) (periplasm)
   Two linked disacharide pentapeptide murein units (uncrosslinked, middle of chain) → D-Alanyl-D-alanine + Two disacharide linked murein units, pentapeptide corsslinked tripeptide (A2pm->A2pm) (middle of chain)  (periplasm)
   Genes: WP_052218066.1

7. Murein L,D-carboxypeptidase (murein5px3p) (periplasm), EC 3.4.17.13
   H2O + Two disacharide linked murein units, pentapeptide corsslinked tripeptide (A2pm->A2pm) (middle of chain) → D-Alanyl-D-alanine + Two disacharide linked murein units, tripeptide crosslinked tripeptide (A2pm->A2pm) (middle of chain)  (periplasm)

8. Murein D,D-carboxypeptidase (murein5p5p) (periplasm), EC 3.4.16.4
   H2O + Two linked disacharide pentapeptide murein units (uncrosslinked, middle of chain) → D-Alanine + Two linked disacharide pentapeptide and tetrapeptide murein units (uncrosslinked, middle of chain)  (periplasm)
   Genes: WP_052216885.1 or WP_052218154.1

9. Murein D,D-carboxypeptidase (murein5p4p) (periplasm), EC 3.4.16.4
   H2O + Two linked disacharide pentapeptide and tetrapeptide murein units (uncrosslinked, middle of chain) → D-Alanine + Two linked disacharide tetrapeptide murein units (uncrosslinked, middle of chain)  (periplasm)
   Genes: WP_052216885.1 or WP_052218154.1

10. Murein polymerizing transglycosylase 2 (three linked units)
   Undecaprenyl-diphospho-N-acetylmuramoyl-(N-acetylglucosamine)-L-ala-D-glu-meso-2,6-diaminopimeloyl-D-ala-D-ala [cytosol] + Two linked disacharide pentapeptide murein units (uncrosslinked, middle of chain) [periplasm] → H+ [cytosol] + Undecaprenyl diphosphate [cytosol] + Three linked disacharide pentapeptide murein units (uncrosslinked, middle of chain) [periplasm]

11. Murein crosslinking transpeptidase 1A:(A2pm->D-ala) (periplasm)
   Three linked disacharide pentapeptide murein units (uncrosslinked, middle of chain) → 2 D-Alanine + Three disacharide linked murein units (pentapeptide crosslinked tetrapeptide (A2pm->D-ala) tetrapeptide corsslinked tetrapeptide (A2pm->D-ala)) (middle of chain)  (periplasm)
   Genes: WP_052218066.1

12. Murein D,D-carboxypeptidase (murein5px4px4p) (periplasm), EC 3.4.16.4
   H2O + Three disacharide linked murein units (pentapeptide crosslinked tetrapeptide (A2pm->D-ala) tetrapeptide corsslinked tetrapeptide (A2pm->D-ala)) (middle of chain) → D-Alanine + Three disacharide linked murein units (tetrapeptide crosslinked tetrapeptide (A2pm->D-ala) & tetrapeptide corsslinked tetrapeptide (A2pm->D-ala)) (middle of chain)  (periplasm)
   Genes: WP_052216885.1 or WP_052218154.1

Subsystem: Murein Biosynthesis